Organism: Paucilactobacillus nenjiangensis. Proteins placed by automatic annotation (unreviewed entries).

Member: acyl phosphate:glycerol-3-phosphate acyltransferase (EC 2.3.1.275). Genes: plsY (F0161_05875, A0A5P1X562)
  an acyl phosphate + sn-glycerol 3-phosphate = a 1-acyl-sn-glycero-3-phosphate + phosphate [RHEA:34075]
Member: phosphate acyltransferase (EC 2.3.1.274). Genes: plsX (F0161_05540, A0A5P1X571)
  a fatty acyl-[ACP] + phosphate = an acyl phosphate + holo-[ACP] [RHEA:42292]

Pathway: phospholipid metabolism (lipid metabolism) in Paucilactobacillus nenjiangensis.
